(R)-pantothenate biosynthesis in Verticillium nonalfalfae

Class: Cofactor biosynthesis. Proteins placed by automatic annotation (unreviewed entries).

Sub-pathway: (R)-pantoate from 3-methyl-2-oxobutanoate
Step 1 of 2: 3-methyl-2-oxobutanoate hydroxymethyltransferase (EC 2.1.2.11). Genes: D7B24_003183 (A0A3M9XWJ2)
  (6R)-5,10-methylene-5,6,7,8-tetrahydrofolate + 3-methyl-2-oxobutanoate + H2O = 2-dehydropantoate + (6S)-5,6,7,8-tetrahydrofolate [RHEA:11824]
